One subsystem of AGORA 1.03 Staphylococcus caprae C87, a genome-scale metabolic model of Staphylococcus caprae C87: 10 reactions and 12 genes.

1. Acetyl Coenzyme A C-Acetyltransferase, EC 2.3.1.9
   2 Acetyl-CoA <-> Acetoacetyl-CoA + CoA  (cytosol)
   Genes: (g.1456.peg.809 or g.1456.peg.2088) or (g.1456.peg.2088 or g.1456.peg.809)

2. anthranilate synthase, EC 4.1.3.27
   chorismate + L-glutamine -> anthranilate + L-glutamate(1-) + H+ + pyruvate  (cytosol)
   Genes: 435838.3.peg.844 or 435838.3.peg.845 or 435838.3.peg.846 or 435838.3.peg.847

3. anthranilate phosphoribosyltransferase, EC 2.4.2.18
   anthranilate + 5-Phospho-alpha-D-ribose 1-diphosphate -> Diphosphate + N-(5-Phospho-D-ribosyl)anthranilate  (cytosol)
   Genes: 435838.3.peg.848

4. phosphoribosylanthranilate isomerase, EC 5.3.1.24
   N-(5-Phospho-D-ribosyl)anthranilate <-> 1-(2-Carboxyphenylamino)-1-deoxy-D-ribulose 5-phosphate  (cytosol)
   Genes: 435838.3.peg.850

5. indole-3-glycerol-phosphate synthase, EC 4.1.1.48
   1-(2-Carboxyphenylamino)-1-deoxy-D-ribulose 5-phosphate + H+ -> C-(3-Indolyl)-glycerol 3-phosphate + CO2 + H2O  (cytosol)
   Genes: 435838.3.peg.849

6. tryptophan synthase (indoleglycerol phosphate), EC 4.2.1.20
   C-(3-Indolyl)-glycerol 3-phosphate + L-serine -> Glyceraldehyde 3-phosphate + H2O + L-tryptophan  (cytosol)
   Genes: 435838.3.peg.851 or 435838.3.peg.852

7. tryptophan transaminase, EC 2.6.1.27
   2-Oxoglutarate + L-tryptophan <-> L-glutamate(1-) + Indolepyruvate  (cytosol)
   Genes: 435838.3.peg.387

8. tryptophan synthase (indoleglycerol phosphate), EC 4.1.2.8, 4.2.1.20
   C-(3-Indolyl)-glycerol 3-phosphate -> Glyceraldehyde 3-phosphate + Indole  (cytosol)
   Genes: 435838.3.peg.851 or 435838.3.peg.852

9. tryptophan synthase (indole), EC 4.2.1.122, 4.2.1.20
   Indole + L-serine -> H2O + L-tryptophan  (cytosol)
   Genes: 435838.3.peg.851 or 435838.3.peg.852

10. anthranilate synthase 2, EC 4.1.3.27
   chorismate + Ammonium -> anthranilate + H2O + H+ + pyruvate  (cytosol)
   Genes: 435838.3.peg.844 or 435838.3.peg.845 or 435838.3.peg.846 or 435838.3.peg.847

Subsystem: Tryptophan metabolism